One subsystem of EMBL GEMs Nocardiopsis chromatogenes YIM 90109, a genome-scale metabolic model of Nocardiopsis chromatogenes YIM 90109: 18 reactions and 21 genes.
The model file names no subsystems; reactions are grouped by the subsystem or pathway that their identifiers have in BiGG, VMH, KEGG or MetaCyc, so a group may be only a fragment of its pathway.

1. 3-hydroxyisobutyryl-CoA hydrolase, EC 3.1.2.4
   H2O + (S)-3-Hydroxyisobutyryl-CoA → CoA + H+ + 3-Hydroxy-2-methylpropanoate  (cytosol)

2. 3-hydroxyisobutyrate dehydrogenase, EC 1.1.1.35
   NAD+ + 3-Hydroxy-2-methylpropanoate → H+ + NADH + (S)-Methylmalonate semialdehyde  (cytosol)
   Genes: WP_017627175.1

3. Acetolactate synthase, EC 2.2.1.6
   H+ + 2 Pyruvate → (S)-2-Acetolactate + CO2  (cytosol)
   Genes: (WP_017625664.1 and WP_017625665.1) or (WP_017625664.1 and WP_017626972.1)

4. Ketol-acid reductoisomerase (2,3-dihydroxy-3-methylbutanoate), EC 1.1.1.86
   (R)-2,3-Dihydroxy-3-methylbutanoate + NADP+ ⇌ (S)-2-Acetolactate + H+ + NADPH  (cytosol)
   Genes: WP_017624912.1 or WP_017625663.1

5. Acyl CoA dehydrogenase  isobutyryl CoA, EC 1.3.99.2
   O2 + 2 Isobutyryl-CoA → 2 H2O + 2 2-Methylprop-2-enoyl-CoA  (cytosol)
   Genes: WP_017627247.1 or WP_017627459.1

6. Dihydroxy-acid dehydratase (2,3-dihydroxy-3-methylbutanoate), EC 4.2.1.9
   (R)-2,3-Dihydroxy-3-methylbutanoate → 3-Methyl-2-oxobutanoate + H2O  (cytosol)
   Genes: WP_017627656.1 or WP_083939630.1

7. 2-isopropylmalate synthase, EC 2.3.3.13
   3-Methyl-2-oxobutanoate + Acetyl-CoA + H2O → 3-Carboxy-3-hydroxy-4-methylpentanoate + CoA + H+  (cytosol)
   Genes: WP_017625177.1 or WP_017625658.1

8. 2-isopropylmalate hydratase, EC 4.2.1.33
   2-Isopropylmaleate + H2O ⇌ 3-Carboxy-3-hydroxy-4-methylpentanoate  (cytosol)
   Genes: WP_017624681.1 and WP_026123510.1

9. Valine transaminase, EC 2.6.1.6
   2-Oxoglutarate + L-Valine ⇌ 3-Methyl-2-oxobutanoate + L-Glutamate  (cytosol)
   Genes: WP_017625659.1 or WP_017627275.1

10. Isoleucine transaminase, EC 2.6.1.42
   2-Oxoglutarate + L-Isoleucine ⇌ (S)-3-Methyl-2-oxopentanoate + L-Glutamate  (cytosol)
   Genes: WP_017625659.1 or WP_017627275.1

11. Leucine transaminase, EC 2.6.1.67
   2-Oxoglutarate + L-Leucine ⇌ 4-Methyl-2-oxopentanoate + L-Glutamate  (cytosol)
   Genes: WP_017625659.1 or WP_017627275.1

12. 3-isopropylmalate dehydrogenase, EC 1.1.1.85
   3-Carboxy-2-hydroxy-4-methylpentanoate + NAD+ → 3-Carboxy-4-methyl-2-oxopentanoate + H+ + NADH  (cytosol)
   Genes: WP_017625660.1

13. 2-Oxo-4-methyl-3-carboxypentanoate decarboxylation, EC 1.1.1.85
   3-Carboxy-4-methyl-2-oxopentanoate + H+ → 4-Methyl-2-oxopentanoate + CO2  (cytosol)
   Genes: none (spontaneous)

14. 3-isopropylmalate dehydratase, EC 4.2.1.33
   3-Carboxy-2-hydroxy-4-methylpentanoate ⇌ 2-Isopropylmaleate + H2O  (cytosol)
   Genes: WP_017624681.1 and WP_026123510.1

15. L-threonine deaminase, EC 4.3.1.19
   L-Threonine → 2-Oxobutanoate + Ammonium  (cytosol)
   Genes: WP_017624393.1 or WP_017624416.1 or WP_017624598.1 or WP_026123114.1

16. 2-aceto-2-hydroxybutanoate synthase, EC 2.2.1.6
   2-Oxobutanoate + H+ + Pyruvate → (S)-2-Aceto-2-hydroxybutanoate + CO2  (cytosol)

17. Ketol-acid reductoisomerase (2-Acetolactate), EC 1.1.1.86
   (S)-2-Aceto-2-hydroxybutanoate + H+ + NADPH ⇌ (R)-2,3-Dihydroxy-3-methylpentanoate + NADP+  (cytosol)
   Genes: WP_017624912.1 or WP_017625663.1

18. Dihydroxy-acid dehydratase (2,3-dihydroxy-3-methylpentanoate), EC 4.2.1.9
   (R)-2,3-Dihydroxy-3-methylpentanoate → (S)-3-Methyl-2-oxopentanoate + H2O  (cytosol)
   Genes: WP_017627656.1 or WP_083939630.1

Subsystem: Valine, leucine, and isoleucine metabolism